Cholesterol biosynthesis in Acromyrmex insinuator

Class: Steroid biosynthesis. Proteins placed by automatic annotation (unreviewed entries).

Member: diphosphomevalonate decarboxylase (EC 4.1.1.33). Genes: Mvd (G6Z75_0002257, A0A836EWY8)
  (R)-5-diphosphomevalonate + ATP = isopentenyl diphosphate + ADP + CO2 + phosphate [RHEA:23732]
